23S rRNA modification in Ignatzschineria rhizosphaerae HR5S32

Genome GCF_022655595.1 (Gammaproteobacteria); 7 of 12 orthologous groups present.

- RlmE, 23S rRNA U2552 (ribose-2'-O)-methylase RlmE/FtsJ (COG0293; EC 2.1.1.166): MMG00_RS02750 (WP_242151067.1, 209 aa)
- RlmH, 23S rRNA pseudoU1915 N3-methylase RlmH (COG1576; EC 2.1.1.177): MMG00_RS07495 (WP_242146984.1, 156 aa)
- RlmK, 23S rRNA G2069 N7-methylase RlmK or C1962 C5-methylase RlmI (COG1092; EC 2.1.1.264): MMG00_RS10575 (WP_242148114.1, 730 aa)
- RlmL, 23S rRNA G2445 N2-methylase RlmL (COG0116; EC 2.1.1.173): MMG00_RS10575 (WP_242148114.1, 730 aa)
- RlmN, 23S rRNA A2503 and tRNA A37 adenine C2-methylase RlmN (COG0820; EC 2.1.1.192): MMG00_RS08335 (WP_242147284.1, 374 aa)
- RlhA, 23S rRNA C2501 and tRNA U34 5'-hydroxylation protein RlhA/YrrN/YrrO (COG0826): MMG00_RS07135 (WP_242146849.1, 332 aa), MMG00_RS07140 (WP_242146851.1, 295 aa), MMG00_RS08935 (WP_242147520.1, 483 aa), MMG00_RS09035 (WP_242147556.1, 646 aa)
- RluA, 23S rRNA- or tRNA-specific pseudouridine synthase RluA (COG0564; EC 5.4.99.28;EC 5.4.99.29): MMG00_RS03000 (WP_242151214.1, 219 aa), MMG00_RS06125 (WP_242152891.1, 330 aa), MMG00_RS11425 (WP_270049304.1, 258 aa), MMG00_RS12990 (WP_242149028.1, 308 aa)
Not found in this genome: RlmF (COG3129), RlmJ (COG2961), RlmM (COG2933), MrnC (COG1939), YhaM (COG3481)
